MapMan bin: Carbohydrate metabolism > nucleotide sugar biosynthesis > GDP-D-mannose biosynthesis > GDP-D-mannose pyrophosphorylase activator (KONJAC)
Species: Triticum aestivum
Database: MapMan bin assignment (PLAZA 5.0)
Identifier: 3.13.1.2
Parent bin: Carbohydrate metabolism > nucleotide sugar biosynthesis > GDP-D-mannose biosynthesis

Genes assigned to this bin (3):
- LOC123085028 (mannose-1-phosphate guanyltransferase alpha)
- LOC123093029 (mannose-1-phosphate guanyltransferase alpha)
- LOC123098313 (mannose-1-phosphate guanyltransferase alpha)
